Gut microbiome atlas model msp_1121: Glycerophospholipid metabolism
Organism: unclassified Lachnospiraceae (metagenomic species pangenome msp_1121)
22 reactions.
The model file names no subsystems; reactions are grouped by the subsystem or pathway that their identifiers have in BiGG, VMH, KEGG or MetaCyc, so a group may be only a fragment of its pathway.

1. sn-Glycero-3-phosphocholine glycerophosphohydrolase, EC 3.1.4.2, 3.1.4.46
   H2O + Glycerophosphocholine => Glycerol-3-phosphate + Choline  (cytosol)

2. sn-Glycerol-3-phosphate:(acceptor) 2-oxidoreductase, EC 1.1.99.5
   FAD + Glycerol-3-phosphate <=> Glycerone-phosphate + FADH2  (cytosol)

3. sn-Glycerol-3-phosphate:NAD+ 2-oxidoreductase, EC 1.1.1.8, 1.1.1.94, 1.1.1.261
   NADH + H+ + Glycerone-phosphate => NAD + Glycerol-3-phosphate  (cytosol)

4. CTP:sn-glycerol-3-phosphate cytidylyltransferase, EC 2.7.7.39
   CTP + Glycerol-3-phosphate <=> PPi + CDPglycerol  (cytosol)

5. CDPdiacylglycerol:sn-glycerol-3-phosphate 3-phosphatidyltransferase, EC 2.7.8.5
   Glycerol-3-phosphate + CDP-diacylglycerol => CMP + Phosphatidylglycerophosphate  (cytosol)

6. Phosphatidylglycerophosphate phosphohydrolase, EC 3.1.3.27
   H2O + Phosphatidylglycerophosphate => Phosphate + H+ + Phosphatidylglycerol  (cytosol)

7. Phosphatidylglycerol cholinephosphohydrolase, EC 3.1.4.3
   H2O + Phosphatidylglycerol => Glycerol-3-phosphate + 1,2-Diacyl-sn-glycerol  (cytosol)

8. rxn06081, EC 2.7.8.-
   CDP-diacylglycerol + Phosphatidylglycerol => CMP + Cardiolipin  (cytosol)

9. cardiolipin synthase, EC 2.7.8.-
   2 Phosphatidylglycerol <=> Glycerol + Cardiolipin  (cytosol)

10. sn-Glycerol-3-phosphate:NADP+ 2-oxidoreductase, EC 1.1.1.261, 1.1.1.94
   NADPH + H+ + Glycerone-phosphate => NADP + Glycerol-3-phosphate  (cytosol)

11. ATP:choline phosphotransferase, EC 2.7.1.32
   ATP + Choline => ADP + Phosphocholine  (cytosol)

12. CTP:choline-phosphate cytidylyltransferase, EC 2.7.7.15
   CTP + Phosphocholine <=> PPi + CDPcholine  (cytosol)

13. S-Adenosyl-L-methionine:phosphodimethylethanolamine, EC 2.1.1.103
   S-Adenosyl-homocysteine + H+ + Phosphocholine => S-Adenosyl-L-methionine + Phosphodimethylethanolamine  (cytosol)

14. S-Adenosyl-L-methionine:ethanolamine-phosphate N-methyltransferase, EC 2.1.1.103
   S-Adenosyl-L-methionine + Phosphoethanolamine => S-Adenosyl-homocysteine + H+ + N-Methylethanolamine phosphate  (cytosol)

15. S-Adenosyl-L-methionine:methylethanolamine phosphate, EC 2.1.1.103
   S-Adenosyl-L-methionine + N-Methylethanolamine phosphate => S-Adenosyl-homocysteine + H+ + Phosphodimethylethanolamine  (cytosol)

16. sn-Glycero-3-phosphoethanolamine glycerophosphohydrolase, EC 3.1.4.2, 3.1.4.46
   H2O + Glycerophosphoethanolamine => Glycerol-3-phosphate + Aminoethanol  (cytosol)

17. Ethanolamine ammonia-lyase, EC 4.3.1.7
   Aminoethanol => NH3 + Acetaldehyde  (cytosol)

18. ATP:ethanolamine O-phosphotransferase, EC 2.7.1.82
   ATP + Aminoethanol => ADP + Phosphoethanolamine  (cytosol)

19. Phosphatidylcholine cholinephosphohydrolase, EC 3.1.4.3
   H2O + Lecithin => Phosphocholine + 1,2-Diacyl-sn-glycerol  (cytosol)

20. CTP:phosphatidate cytidyltransferase, EC 2.7.7.41
   CTP + 1,2-diacyl-sn-glycerol 3-phosphate <=> PPi + CDP-diacylglycerol  (cytosol)

21. Phsophatidyl-L-serine carboxy-lyase, EC 4.1.1.65
   H+ + ps_BS => CO2 + Phosphatidylethanolamine  (cytosol)

22. Phosphatidylethanolamine cholinephosphohydrolase, EC 3.1.4.3
   H2O + H+ + Phosphatidylethanolamine => Phosphoethanolamine + 1,2-Diacyl-sn-glycerol  (cytosol)